# Mismatch repair - Oncorhynchus tshawytscha (Chinook salmon)
KEGG pathway otw03430
Organism: Oncorhynchus tshawytscha (Chinook salmon) (Eukaryotes > Animals > Fishes > other Teleostei)
Genes are placed on KEGG's reference pathway by orthology. The organism may not use every step.
Class: Genetic Information Processing > Replication and repair

Genes:
pold1 (112238545): DNA polymerase delta catalytic subunit [K02327; EC 2.7.7.7]
pold2 (112262622): DNA polymerase delta subunit 2 [K02328]
112214349: single-stranded DNA-binding protein, mitochondrial isoform X1 [K03111]
112216860: single-stranded DNA-binding protein, mitochondrial isoform X1 [K03111]
pold3 (112228871): DNA polymerase delta subunit 3 isoform X1 [K03504]
pold4 (112261376): DNA polymerase delta subunit 4 [K03505]
112248619: proliferating cell nuclear antigen [K04802]
112262735: proliferating cell nuclear antigen [K04802]
112265533: replication protein A 70 kDa DNA-binding subunit isoform X1 [K07466]
rpa1 (112267112): replication protein A 70 kDa DNA-binding subunit isoform X1 [K07466]
mlh1 (112252782): DNA mismatch repair protein Mlh1 isoform X1 [K08734]
msh2 (112224292): DNA mismatch repair protein Msh2 [K08735]
msh3 (112249542): DNA mismatch repair protein Msh3 isoform X1 [K08736]
msh6 (112224594): DNA mismatch repair protein Msh6 [K08737]
mlh3 (112256700): DNA mismatch repair protein Mlh3 isoform X1 [K08739]
112223102: replication protein A 32 kDa subunit [K10739]
rpa2 (112246531): replication protein A 32 kDa subunit [K10739]
112264614: replication protein A 32 kDa subunit-like [K10739]
112229607: replication protein A 14 kDa subunit [K10740]
rpa3 (112264588): replication protein A 14 kDa subunit [K10740]
exo1 (112252962): exonuclease 1 isoform X1 [K10746; EC 3.1.-.-]
lig1 (112236506): DNA ligase 1 [K10747; EC 6.5.1.1, 6.5.1.6, 6.5.1.7]
112237891: LOW QUALITY PROTEIN: replication factor C subunit 1 [K10754]
rfc2 (112228475): replication factor C subunit 2 isoform X1 [K10755]
112248321: replication factor C subunit 4 isoform X1 [K10755]
112251032: replication factor C subunit 4 isoform X1 [K10755]
rfc3 (112239162): replication factor C subunit 3 [K10756]
rfc5 (112262561): replication factor C subunit 5 [K10756]
pms2 (112224460): mismatch repair endonuclease PMS2 [K10858]
